Organism: Rhodopila globiformis. Proteins placed by automatic annotation (unreviewed entries).

Sub-pathway: isocitrate from oxaloacetate
Step 1 of 2: citrate synthase (unknown stereospecificity) (EC 2.3.3.16); citrate (Si)-synthase (EC 2.3.3.1). Genes: CCS01_27105 (A0A2S6MYY5)
  oxaloacetate + acetyl-CoA + H2O = citrate + CoA + H(+) [RHEA:16845]
Step 1 of 2: citrate synthase (unknown stereospecificity) (EC 2.3.3.16); citrate (Si)-synthase (EC 2.3.3.1); 2-methylcitrate synthase (EC 2.3.3.5). Genes: CCS01_01425 (A0A2S6NNQ0)
  oxaloacetate + acetyl-CoA + H2O = citrate + CoA + H(+) [RHEA:16845]
  propanoyl-CoA + oxaloacetate + H2O = (2S,3S)-2-methylcitrate + CoA + H(+) [RHEA:23780]
Step 2 of 2: aconitate hydratase (EC 4.2.1.3); 2-methylisocitrate dehydratase (EC 4.2.1.99). Genes: CCS01_24955 (A0A2S6N0P7)
  citrate = D-threo-isocitrate [RHEA:10336]
  (2S,3R)-3-hydroxybutane-1,2,3-tricarboxylate = 2-methyl-cis-aconitate + H2O [RHEA:17941]

Sub-pathway: succinate from succinyl-CoA (ligase route)
Step 1 of 1: succinate--CoA ligase (ADP-forming) (EC 6.2.1.5); succinate--CoA ligase (GDP-forming) (EC 6.2.1.4). Genes: sucD (CCS01_25780, A0A2S6N070)
  succinate + ATP + CoA = succinyl-CoA + ADP + phosphate [RHEA:17661]
  GTP + succinate + CoA = succinyl-CoA + GDP + phosphate [RHEA:22120]
Step 1 of 1: succinate--CoA ligase (ADP-forming) (EC 6.2.1.5); succinate--CoA ligase (GDP-forming) (EC 6.2.1.4); malate--CoA ligase (EC 6.2.1.9). Genes: sucC (CCS01_25775, A0A2S6N033)
  succinate + ATP + CoA = succinyl-CoA + ADP + phosphate [RHEA:17661]
  GTP + succinate + CoA = succinyl-CoA + GDP + phosphate [RHEA:22120]
  (S)-malate + ATP + CoA = (S)-malyl-CoA + ADP + phosphate [RHEA:26193]

Sub-pathway: fumarate from succinate (eukaryal route)
Step 1 of 1: succinate dehydrogenase (EC 1.3.5.1). Genes: CCS01_12070 (A0A2S6NHU0), CCS01_12075 (A0A2S6NHW1)
  a quinone + succinate = fumarate + a quinol [RHEA:40523]

Sub-pathway: (S)-malate from fumarate
Step 1 of 1: fumarate hydratase (EC 4.2.1.2). Genes: fumC (CCS01_02485, A0A2S6NN70)
  (S)-malate = fumarate + H2O [RHEA:12460]

Not placed at a step:
Other members. Genes: CCS01_28490 (A0A2S6MXI8), CCS01_12080 (A0A2S6NHV0)

Pathway: tricarboxylic acid cycle (carbohydrate metabolism) in Rhodopila globiformis.
